Oxidative phosphorylation in Flaviflexus salsibiostraticola

Class: Energy metabolism. Proteins placed by automatic annotation (unreviewed entries).

Member: cytochrome-c oxidase (EC 7.1.1.9). Genes: ctaD (EJO69_01195, A0A3S8Z6M5)
  4 Fe(II)-[cytochrome c] + O2 + 8 H(+)(in) = 4 Fe(III)-[cytochrome c] + 2 H2O + 4 H(+)(out) [RHEA:11436]
